Tetrahydrofolate interconversion in Acinetobacter suaedae

Class: One-carbon metabolism. Proteins placed by automatic annotation (unreviewed entries).

Member: glycine hydroxymethyltransferase (EC 2.1.2.1). Genes: glyA (F2A31_09305, A0A5P1USK4)
  (6R)-5,10-methylene-5,6,7,8-tetrahydrofolate + glycine + H2O = (6S)-5,6,7,8-tetrahydrofolate + L-serine [RHEA:15481]
Member: methylenetetrahydrofolate reductase (NADH) (EC 1.5.1.54); methylenetetrahydrofolate reductase [NAD(P)H] (EC 1.5.1.20). Genes: metF (F2A31_09870, A0A5P1UW19)
  (6S)-5-methyl-5,6,7,8-tetrahydrofolate + NAD(+) = (6R)-5,10-methylene-5,6,7,8-tetrahydrofolate + NADH + H(+) [RHEA:19821]
Member: methenyltetrahydrofolate cyclohydrolase (EC 3.5.4.9); methylenetetrahydrofolate dehydrogenase (NADP(+)) (EC 1.5.1.5). Genes: folD (F2A31_10835, A0A5P1UVJ8)
  (6R)-5,10-methenyltetrahydrofolate + H2O = (6R)-10-formyltetrahydrofolate + H(+) [RHEA:23700]
  (6R)-5,10-methylene-5,6,7,8-tetrahydrofolate + NADP(+) = (6R)-5,10-methenyltetrahydrofolate + NADPH [RHEA:22812]
